Reactions with no subsystem in Candidatus Merdicola faecigallinarum (part 1 of 2)
Subsystem of Merdicola_faecigallinarum_corn_gapFilled_adapted (ParkinsonLab/Chicken_microbiome), a genome-scale metabolic model of Candidatus Merdicola faecigallinarum. It holds 311 reactions and 20 genes.

- H+ [extracellular space] + Uracil [extracellular space] <-> H+ [cytosol] + Uracil [cytosol]. Uracil permease (EC 2.A.40.-.-), encoded by k141_121_1921_3204.
- H+ [extracellular space] + Uracil [periplasm] <-> H+ [cytosol] + Uracil [cytosol]. transport of uracil [extraorganism-cytosol](secondary symport), encoded by k141_121_1921_3204.
- H+ [extracellular space] + Guanosine [extracellular space] <-> H+ [cytosol] + Guanosine [cytosol]. Guanosine ion-coupled transport, encoded by k141_158_13106_16384.
- H+ [extracellular space] + Guanosine [periplasm] <-> H+ [cytosol] + Guanosine [cytosol]. transport of guanosine [extraorganism-cytosol](secondary symport), encoded by k141_158_13106_16384.
- H+ [extracellular space] + Inosine [extracellular space] <-> H+ [cytosol] + Inosine [cytosol]. INSt2r, encoded by k141_158_13106_16384.
- H+ [extracellular space] + Inosine [periplasm] <-> H+ [cytosol] + Inosine [cytosol]. transport of inosine [extraorganism-cytosol](secondary symport), encoded by k141_158_13106_16384.
- H+ [extracellular space] + Adenosine [extracellular space] <-> H+ [cytosol] + Adenosine [cytosol]. ADNt2r, encoded by k141_158_13106_16384.
- H+ [extracellular space] + Adenosine [periplasm] <-> H+ [cytosol] + Adenosine [cytosol]. transport of adenosine [extraorganism-cytosol](secondary symport), encoded by k141_158_13106_16384.
- H2O [cytosol] + ATP [cytosol] + Fe2+ [extracellular space] -> Phosphate [cytosol] + H+ [cytosol] + ADP [cytosol] + Fe2+ [cytosol]. iron (II) transport via ABC system, encoded by k141_238_10995_13187 or k141_248_13139_14980 or k141_74_4959_3109.
- 34.9229 H2O + 40.1655 ATP + 0.145888 L-Methionine + 0.00394667 S-Adenosyl-L-methionine + 0.00394667 CoA + 0.204843 L-Serine + 0.00394667 NAD + 0.249808 L-Glutamine + 0.249808 L-Glutamate + 0.00394667 NADP + 0.487626 L-Alanine + 0.581554 Glycine + 0.203371 GTP + 0.32575 L-Lysine + 0.228825 L-Aspartate + 0.228825 L-Asparagine + 0.136423 UTP + 0.126317 CTP + 0.0539586 L-Tryptophan + 0.175865 L-Phenylalanine + 0.00394667 Tetrahydrofolate + 0.00394667 10-Formyltetrahydrofolate + 0.0246833 dATP + 0.0899311 L-Histidine + 0.240815 L-Threonine + 0.025486 dGTP + 0.0137989 Bactoprenyl diphosphate + 0.00394667 TPP + 0.00394667 Heme + 0.00729432 Mn2+ + 0.00729432 Zn2+ + 0.00729432 Co2+ + 0.00729432 fe3 + 0.00394667 ACP + 0.00729432 Ca2+ + 0.00729432 Cu2+ + 0.00729432 Fe2+ + 0.1309 L-Tyrosine + 0.280785 L-Arginine + 0.0869334 L-Cysteine + 0.275789 L-Isoleucine + 0.427672 L-Leucine + 0.209839 L-Proline + 0.401692 L-Valine + 0.00729432 K+ + 0.00729432 Mg + 0.025486 dCTP + 0.0246833 TTP + 0.00729432 Sulfate + 0.00729432 Cl- + 0.00394667 GSH + 0.00394667 FAD + 0.00394667 Putrescine + 0.00394667 Spermidine + 0.00394667 5-Methyltetrahydrofolate + 0.00394667 Pyridoxal phosphate + 0.00394667 Riboflavin + 0.00394667 Calomide + 0.00394667 Siroheme + 0.0104045 Phosphatidylglycerol dioctadecanoyl + 0.0104045 Stearoylcardiolipin (B. subtilis) + 0.0104045 Diisoheptadecanoylphosphatidylglycerol + 0.0104045 Isoheptadecanoylcardiolipin (B. subtilis) + 0.0104045 Dianteisoheptadecanoylphosphatidylglycerol + 0.0104045 Anteisoheptadecanoylcardiolipin (B. subtilis) + 0.0104045 phosphatidylethanolamine dioctadecanoyl + 0.0104045 Dianteisoheptadecanoylphosphatidylethanolamine + 0.0104045 Diisoheptadecanoylphosphatidylethanolamine + 0.0137989 core oligosaccharide lipid A + 0.0137989 Peptidoglycan polymer (n subunits) -> 0.731926 PPi + 39.9927 Phosphate + 40 H+ + 40 ADP + 0.0137989 Peptidoglycan polymer (n-1 subunits) + 0.00394667 apo-ACP + 0.00394667 Dimethylbenzimidazole + 0.00394667 Cobinamide + Biomass in the cytosol. Bacterial Gram-negative biomass reaction, no gene assigned.
- Dimethylbenzimidazole + Nicotinate ribonucleotide <-> H+ + Niacin + alpha-Ribazole 5'-phosphate in the cytosol. Nicotinate-nucleotide:dimethylbenzimidazole phospho-D-ribosyltransferase (EC 2.4.2.21), no gene assigned.
- PRPP + Niacin -> PPi + Nicotinate ribonucleotide in the cytosol. Nicotinate D-ribonucleotide:diphosphate phosphoribosyltransferase (EC 6.3.4.21, 2.4.2.11), no gene assigned.
- ATP + Nicotinate ribonucleotide <-> PPi + Deamido-NAD in the cytosol. ATP:nicotinamide-nucleotide adenylyltransferase (EC 2.7.7.18), no gene assigned.
- ATP + NH3 + Deamido-NAD -> PPi + 2 H+ + AMP + NAD in the cytosol. deamido-NAD+:ammonia ligase (AMP-forming) (EC 6.3.1.5), no gene assigned.
- H2O + alpha-Ribazole 5'-phosphate -> Phosphate + alpha-Ribazole in the cytosol. alpha-ribazole 5-phosphate phosphatase (EC 3.1.3.73), no gene assigned.
- alpha-Ribazole + Adenosylcobinamide-GDP <-> H+ + GMP + Calomide in the cytosol. Adenosylcobalamin 5'-phosphate synthase (EC 2.7.8.26), no gene assigned.
- H+ + ATP + GMP <-> ADP + GDP in the cytosol. ATP:GMP phosphotransferase (EC 2.7.4.8), no gene assigned.
- ATP + Cobinamide <-> Triphosphate + Adenosyl cobinamide in the cytosol. ATP:cobinamide Cobeta-adenosyltransferase (EC 2.5.1.17), no gene assigned.
- ATP + Adenosyl cobinamide -> H+ + ADP + Adenosyl cobinamide phosphate in the cytosol. Adenosyl cobinamide kinase (EC 2.7.1.156), no gene assigned.
- GTP + Adenosyl cobinamide phosphate <-> PPi + Adenosylcobinamide-GDP in the cytosol. Adenosyl cobinamide phosphate guanyltransferase (EC 2.7.7.62), no gene assigned.
- CoA + apo-ACP <-> H+ + ACP + Adenosine 3-5-bisphosphate in the cytosol. CoA:apo-[acyl-carrier-protein] pantetheinephosphotransferase (EC 2.7.8.7), no gene assigned.
- H2O + Adenosine 3-5-bisphosphate -> Phosphate + AMP in the cytosol. Adenosine 3',5'-bisphosphate 3'-phosphohydrolase (EC 3.1.3.7), no gene assigned.
- Undecaprenyl-diphospho-N-acetylmuramoyl--N-acetylglucosamine-L-ala-D-glu-meso-2-6-diaminopimeloyl-D-ala-D-ala + Peptidoglycan polymer (n-1 subunits) <-> Bactoprenyl diphosphate + Peptidoglycan polymer (n subunits) in the cytosol. Peptidoglycan subunit synthesis, no gene assigned.
- Fe2+ + Protoporphyrin <-> 2 H+ + Heme in the cytosol. protoheme ferro-lyase (protoporphyrin-forming) (EC 4.99.1.1), no gene assigned.
- H2O [cytosol] + ATP [cytosol] + Heme [cytosol] -> Phosphate [cytosol] + H+ [cytosol] + ADP [cytosol] + Heme [extracellular space]. heme-transporting ATPase (EC 3.6.3.41), encoded by k141_248_13139_14980.
- H2O [cytosol] + ATP [cytosol] + Heme [extracellular space] -> Phosphate [cytosol] + H+ [cytosol] + ADP [cytosol] + Heme [cytosol]. Heme transport via ABC system, encoded by k141_248_13139_14980.
- Fe2+ + Sirohydrochlorin <-> 2 H+ + Siroheme in the cytosol. sirohydrochlorin ferrochelatase, no gene assigned.
- Phosphoenolpyruvate [cytosol] + D-Fructose [extracellular space] -> Pyruvate [cytosol] + D-fructose-1-phosphate [cytosol]. D-fructose transport via PEP:Pyr PTS, encoded by k141_220_11846_14026.
- KDO <-> Pyruvate + D-Arabinose in the cytosol. 3-deoxy-D-manno-octulosonate D-arabinose-lyase (pyruvate-forming) (EC 4.1.2.23), no gene assigned.
- 2-Dehydro-3-deoxy-L-pentonate <-> Pyruvate + Glycolaldehyde in the cytosol. 2-dehydro-3-deoxy-L-pentonate glycolaldehyde-lyase (pyruvate-forming) (EC 4.1.2.28), no gene assigned.
- Pyruvate + L-Glutamate <-> 2-Oxoglutarate + D-Alanine in the cytosol. rxn11174, no gene assigned.
- 2-Oxoglutarate + L-Isoleucine <-> L-Glutamate + 3MOP in the cytosol. L-Isoleucine:2-oxoglutarate aminotransferase (EC 2.6.1.6, 2.6.1.42), no gene assigned.
- ATP + L-Glutamate + L-Cysteine -> Phosphate + H+ + ADP + gamma-Glutamylcysteine in the cytosol. L-Glutamate:L-cysteine gamma-ligase (ADP-forming) (EC 6.3.2.2), no gene assigned.
- ATP + Glycine + gamma-Glutamylcysteine -> Phosphate + H+ + ADP + GSH in the cytosol. gamma-L-Glutamyl-L-cysteine:glycine ligase (ADP-forming) (EC 6.3.2.3), no gene assigned.
- ATP + L-Glutamate + Dihydropteroate -> Phosphate + H+ + ADP + Dihydrofolate in the cytosol. 7,8-dihydropteroate:L-glutamate ligase (ADP-forming) (EC 6.3.2.12), no gene assigned.
- Na+ [extracellular space] + L-Glutamate [extracellular space] <-> L-Glutamate [cytosol] + Na+ [cytosol]. Na+/glutamate symport, no gene assigned.
- L-Glutamine + 6-O-phosphonato-beta-D-fructofuranose <-> L-Glutamate + D-Glucosamine phosphate in the cytosol. L-glutamine:D-fructose-6-phosphate isomerase (deaminating) (EC 2.6.1.16, 5.3.1.19), no gene assigned.
- CoA + NAD + 3MOP -> NADH + CO2 + 2-Methylbutyryl-CoA in the cytosol. (S)-3-methyl-2-oxopentanoate:NAD+ 2-oxidoreductase (CoA-methylbutanoylating) (EC 1.2.1.25), no gene assigned.
- 17 H+ + 12 NADPH + 6 Malonyl-CoA + 2-Methylbutyryl-CoA -> 5 H2O + 7 CoA + 12 NADP + 6 CO2 + fa12 in the cytosol. b-ketoacyl synthetase (Anteiso-C17:0), no gene assigned.
- L-Alanine <-> D-Alanine in the cytosol. alanine racemase (EC 5.1.1.10, 5.1.1.1), no gene assigned.
- Dihydroneopterin <-> Glycolaldehyde + 2-amino-6-(hydroxymethyl)-7,8-dihydropteridin-4-ol in the cytosol. Dihydroneopterin aldolase, no gene assigned.
- ABEE + 2-amino-6-(hydroxymethyl)-7,8-dihydropteridin-4-ol <-> H2O + Dihydropteroate in the cytosol. Dihydropteroate synthase, no gene assigned.
- D-Arabinose <-> D-Ribulose in the cytosol. D-arabinose aldose-ketose-isomerase (EC 5.3.1.3), no gene assigned.
- NAD + D-Lyxitol <-> H+ + NADH + D-Ribulose in the cytosol. D-arabinitol:NAD+ 2-oxidoreductase (D-ribulose-forming) (EC 1.1.1.250), no gene assigned.
- Phosphoenolpyruvate [cytosol] + D-Mannitol [extracellular space] -> Pyruvate [cytosol] + D-mannitol-1-phosphate [cytosol]. mannitol transport via PEP:Pyr PTS, encoded by k141_220_11846_14026.
- NAD + D-mannitol-1-phosphate <-> H+ + NADH + 6-O-phosphonato-beta-D-fructofuranose in the cytosol. D-Mannitol-1-phosphate:NAD+ 5-oxidoreductase (EC 1.1.1.140), no gene assigned.
- UDP-glucose + 6-O-phosphonato-beta-D-fructofuranose <-> UDP + 6-Phosphosucrose in the cytosol. UDP-glucose:D-fructose-6-phosphate 2-alpha-D-glucosyltransferase (EC 2.4.1.14), no gene assigned.
- H2O [cytosol] + ATP [cytosol] + Na+ [cytosol] -> Phosphate [cytosol] + H+ [cytosol] + ADP [cytosol] + Na+ [extracellular space]. Na(+)-transporting ATPase (EC 3.6.3.7, 7.2.2.1, 7.2.2.3), encoded by k141_141_17162_14433 or k141_145_274_990 or k141_163_10985_8409 or k141_191_34862_36157.
- H+ [extracellular space] + Xanthosine [extracellular space] <-> H+ [cytosol] + Xanthosine [cytosol]. Xanthosine transport via proton symport, encoded by k141_158_13106_16384.
- H+ [extracellular space] + Deoxyguanosine [extracellular space] <-> H+ [cytosol] + Deoxyguanosine [cytosol]. deoxyguanosine transport in via proton symport (periplasm), encoded by k141_158_13106_16384.
- Phosphoenolpyruvate [cytosol] + D-Fructose [extracellular space] -> Pyruvate [cytosol] + D-fructose-6-phosphate [cytosol]. Fructose transport via PEP:Pyr PTS (f6p generating) (periplasm), encoded by k141_220_11846_14026.
- Glyceraldehyde3-phosphate + Sedoheptulose7-phosphate <-> D-fructose-6-phosphate + D-Erythrose4-phosphate in the cytosol. sedoheptulose-7-phosphate:D-glyceraldehyde-3-phosphate glyceronetransferase (EC 2.2.1.2), no gene assigned.
- H2O + D-Glucosamine1-phosphate <-> NH3 + D-fructose-6-phosphate in the cytosol. Glucosamine-6-phosphate deaminase, no gene assigned.
- H2O + Phosphoenolpyruvate + D-Erythrose4-phosphate -> Phosphate + DAHP in the cytosol. Phosphoenolpyruvate:D-erythrose-4-phosphate C-(1-carboxyvinyl)transferase (phosphate hydrolysing, 2-carboxy-2-oxoethyl-forming) (EC 2.5.1.54, 4.1.2.15), no gene assigned.
- DAHP -> Phosphate + 5-Dehydroquinate in the cytosol. 2-Dehydro-3-deoxy-D-arabino-heptonate 7-phosphate phosphate-lyase (cyclyzing) (EC 4.2.3.4, 4.6.1.3), no gene assigned.
- 5-Dehydroquinate -> H2O + 3-Dehydroshikimate in the cytosol. 3-Dehydroquinate hydro-lyase (EC 4.2.1.10), no gene assigned.
- NAD + Shikimate <-> H+ + NADH + 3-Dehydroshikimate in the cytosol. shikimate:NAD+ 3-oxidoreductase (EC 1.1.1.-, 1.1.1.282), no gene assigned.
- H2O [cytosol] + ATP [cytosol] + Hg2+ [cytosol] -> Phosphate [cytosol] + H+ [cytosol] + ADP [cytosol] + Hg2+ [extracellular space]. Mercury (Hg+2) ABC transporter (periplasm), encoded by k141_238_8888_10633 or k141_238_11349_13190.
- H2O [cytosol] + ATP [cytosol] + K+ [extracellular space] -> Phosphate [cytosol] + H+ [cytosol] + ADP [cytosol] + K+ [cytosol]. K(+)-importing ATPase (EC 3.6.3.10, 3.6.3.12, 7.2.2.d), encoded by k141_141_17162_14457 or k141_163_10985_8436.
- H2O [cytosol] + ATP [cytosol] + Mg [extracellular space] -> Phosphate [cytosol] + H+ [cytosol] + ADP [cytosol] + Mg [cytosol]. Mg2+-importing ATPase (EC 3.6.3.2, 7.2.2.m), encoded by k141_119_8579_6126 or k141_141_17162_14457 or k141_163_10985_8436.
- H2O [cytosol] + ATP [cytosol] + Pb [cytosol] -> Phosphate [cytosol] + H+ [cytosol] + ADP [cytosol] + Pb [extracellular space]. Lead (Pb+2) ABC transporter, encoded by k141_238_8888_10633 or k141_238_10995_13187.
- H2O [cytosol] + ATP [cytosol] + K+ [extracellular space] -> Phosphate [cytosol] + ADP [cytosol] + H+ [extracellular space] + K+ [cytosol]. H+/K+ gastric/non-gastric P-ATPase and ABC ATPase, encoded by k141_141_17162_14457 or k141_163_10985_8436.
- H2O [cytosol] + ATP [cytosol] + Na+ [cytosol] + K+ [extracellular space] -> Phosphate [cytosol] + H+ [cytosol] + ADP [cytosol] + Na+ [extracellular space] + K+ [cytosol]. Na+/K+-exchanging ATPase, encoded by k141_141_17162_14457 or k141_163_10985_8436.
- H2O [extracellular space] <-> H2O [cytosol]. H2Ot5, no gene assigned.
- NH3 [extracellular space] <-> NH3 [cytosol]. Ammonia transport via diffusion, no gene assigned.
- CO2 [extracellular space] <-> CO2 [cytosol]. CO2 transporter via diffusion, no gene assigned.
- O2 [extracellular space] <-> O2 [cytosol]. O2 transport via diffusion, no gene assigned.
- H+ [extracellular space] + 5-Methylthio-D-ribose [extracellular space] <-> H+ [cytosol] + 5-Methylthio-D-ribose [cytosol]. 5-Methylthio-D-ribose transport in/out via proton symport, no gene assigned.
- H+ [extracellular space] + Acetate [extracellular space] <-> H+ [cytosol] + Acetate [cytosol]. acetate reversible transport via proton symport (EC 2.A.1.13.-), no gene assigned.
- H2O + UDP-3-O-(beta-hydroxymyristoyl)-N-acetylglucosamine <-> Acetate + UDP-3-O-(beta-hydroxymyristoyl)-D-glucosamine in the cytosol. UDP-3-O-[(3R)-3-hydroxymyristoyl]-N-acetylglucosamine amidohydrolase (EC 3.5.1.108), no gene assigned.
- Acetyl-CoA + Succinate <-> Acetate + Succinyl-CoA in the cytosol. RXN-8807 (EC 2.8.3.18), no gene assigned.
- H+ + Glycine + Succinyl-CoA -> CoA + CO2 + 5-Aminolevulinate in the cytosol. Succinyl-CoA:glycine C-succinyl-transferase(decarboxylating) (EC 2.3.1.37), no gene assigned.
- 2 5-Aminolevulinate -> 2 H2O + H+ + Porphobilinogen in the cytosol. 5-aminolevulinate hydro-lyase (adding 5-aminolevulinate and cyclizing; porphobilinogen-forming) (EC 4.2.1.24), no gene assigned.
- H2O + 4 Porphobilinogen -> 4 NH3 + Hydroxymethylbilane in the cytosol. porphobilinogen:(4-[2-carboxyethyl]-3-[carboxymethyl]pyrrol-2-yl)methyltransferase (hydrolysing) (EC 2.5.1.61, 4.3.1.8), no gene assigned.
- Hydroxymethylbilane <-> H2O + UroporphyrinogenIII in the cytosol. Hydroxymethylbilane hydro-lyase(cyclizing) (EC 4.2.1.75), no gene assigned.
- 2 S-Adenosyl-L-methionine + UroporphyrinogenIII <-> H+ + 2 S-Adenosyl-homocysteine + Precorrin 2 in the cytosol. S-Adenosyl-L-methionine:uroporphyrin-III C-methyltransferase (EC 2.1.1.107), no gene assigned.
- S-Adenosyl-L-methionine + Glycine <-> H+ + S-Adenosyl-homocysteine + Sarcosine in the cytosol. S-Adenosyl-L-methionine:glycine N-methyltransferase (EC 2.1.1.156, 2.1.1.162, 2.1.1.20), no gene assigned.
- H+ + S-Adenosyl-homocysteine + BET -> S-Adenosyl-L-methionine + Dimethylglycine in the cytosol. S-adenosyl-L-methionine:N,N-dimethylglycine N-methyltransferase (EC 2.1.1.-, 2.1.1.157, 2.1.1.161), no gene assigned.
- 2 S-Adenosyl-L-methionine + CoproporphyrinogenIII -> 2 L-Methionine + 2 CO2 + ProtoporphyrinogenIX + 2 5'-Deoxyadenosine in the cytosol. coproporphyrinogen-III:S-adenosyl-L-methionine oxidoreductase(decarboxylating) (EC 1.3.98.3, 1.3.99.22), no gene assigned.
- H+ [extracellular space] + L-Methionine [extracellular space] <-> H+ [cytosol] + L-Methionine [cytosol]. L-methionine reversible transport via proton symport, no gene assigned.
- 3 Fumarate + ProtoporphyrinogenIX -> Protoporphyrin + 3 Succinate in the cytosol. protoporphyrinogen oxidase (anaerobic) (EC 1.3.3.4), no gene assigned.
- Phosphate + 5'-Deoxyadenosine -> Adenine + 5-Deoxyribose-1-phosphate in the cytosol. 5-deoxyadenosine phosphorylase (EC 2.4.2.28), no gene assigned.
- PRPP + Adenine -> PPi + H+ + AMP in the cytosol. AMP:diphosphate phospho-D-ribosyltransferase (EC 2.4.2.8), no gene assigned.
- 5-Deoxyribose-1-phosphate <-> 5-deoxy-D-ribulose-1-phosphate-c0 in the cytosol. S-methyl-5-thioribose-1-phosphate isomerase, no gene assigned.
- 5-deoxy-D-ribulose-1-phosphate-c0 <-> Acetaldehyde + Glycerone-phosphate in the cytosol. 5-deoxyribulose-1-phosphate aldolase, no gene assigned.
- Acetaldehyde [cytosol] <-> Acetaldehyde [extracellular space]. acetaldehyde transport via diffusion (extracellular to periplasm), no gene assigned.
- L-Aspartate + Glycerone-phosphate + FAD -> 2 H2O + Phosphate + FADH2 + Quinolinate in the cytosol. L-aspartate oxidase, no gene assigned.
- H+ + PRPP + Quinolinate -> PPi + CO2 + Nicotinate ribonucleotide in the cytosol. Nicotinate-nucleotide:pyrophosphate phosphoribosyltransferase (carboxylating) (EC 2.4.2.19), no gene assigned.
- H+ [extracellular space] + S-Adenosyl-L-methionine [extracellular space] <-> H+ [cytosol] + S-Adenosyl-L-methionine [cytosol]. S-adenosylmethionine permease SAM3, no gene assigned.
- H2O + H+ + FAD + Dimethylglycine <-> Formaldehyde + Sarcosine + FADH2 in the cytosol. dimethylglycine dehydrogenase (EC 1.5.99.2), no gene assigned.
- Formaldehyde [cytosol] <-> Formaldehyde [extracellular space]. formaldehyde transport via diffusion (extracellular to periplasm), no gene assigned.
- NAD + Methanol <-> H+ + NADH + Formaldehyde in the cytosol. methanol:NAD+ oxidoreductase (EC 1.1.1.244), no gene assigned.
- NADP + Precorrin 2 <-> 2 H+ + NADPH + Sirohydrochlorin in the cytosol. sirohydrochlorin dehydrogenase, no gene assigned.
- 4 H+ + UroporphyrinogenIII -> 4 CO2 + CoproporphyrinogenIII in the cytosol. Uroporphyrinogen-III carboxy-lyase (EC 4.1.1.37), no gene assigned.
- HMA + UDP-3-O-(beta-hydroxymyristoyl)-D-glucosamine -> H+ + ACP + UDP-2,3-bis(3-hydroxytetradecanoyl)glucosamine in the cytosol. (3R)-3-hydroxymyristoyl-[acyl-carrier protein]:UDP-3-O-[(3R)-3-hydroxymyristoyl]-alpha-D-glucosamine N-acetyltransferase (EC 2.3.1.191), no gene assigned.
- H2O + UDP-2,3-bis(3-hydroxytetradecanoyl)glucosamine -> 2 H+ + UMP + Lipid X in the cytosol. UDP-2,3-bis[(3R)-3-hydroxymyristoyl]-alpha-D-glucosamine 2,3-bis[(3R)-3-hydroxymyristoyl]-beta-D-glucosaminyl 1-phosphate phosphohydrolase (EC 3.6.1.54), no gene assigned.
- UDP-2,3-bis(3-hydroxytetradecanoyl)glucosamine + Lipid X <-> UDP + Lipid A disaccharide in the cytosol. UDP-2,3-bis(3-hydroxytetradecanoyl)glucosamine:2,3-bis-(3-hydroxytetradecanoyl)-alpha-D-glucosaminyl-1-phosphate 2,3-bis(3-hydroxytetradecanoyl)-glucosaminyltransferase (EC 2.4.1.182), no gene assigned.
- ATP + Lipid A disaccharide -> H+ + ADP + Lipid IV(A) in the cytosol. ATP:2,3,2',3'-tetrakis(3-hydroxytetradecanoyl)-D-glucosaminyl-beta-D-1,6-glucosaminyl-alpha-phosphate 4-O'-phosphotransferase (EC 2.7.1.130), no gene assigned.
- CMP-KDO + Lipid IV(A) -> H+ + CMP + KDO-lipid IV(A) in the cytosol. CMP-3-deoxy-D-manno-oct-2-ulosonate:lipid IVA 3-deoxy-D-manno-oct-2-ulosonate transferase (EC 2.4.99.12), no gene assigned.
- CMP-KDO + KDO-lipid IV(A) -> H+ + CMP + kdo2-lipid iva in the cytosol. CMP-3-deoxy-D-manno-oct-2-ulosonate:(KDO)-lipid IVA 3-deoxy-D-manno-oct-2-ulosonate transferase (EC 2.4.99.13), no gene assigned.
- Dodecanoyl-ACP + kdo2-lipid iva -> ACP + Lauroyl-KDO2-lipid IV(A) in the cytosol. Endotoxin Synthesis (lauroyl transferase) (EC 2.3.1.-, 2.3.1.241), no gene assigned.
- Myristoyl-ACP + Lauroyl-KDO2-lipid IV(A) -> ACP + kdo2-lipid a in the cytosol. Endotoxin Synthesis (myristoyl transferase) (EC 2.3.1.-), no gene assigned.
- kdo2-lipid a + ADP-L-glycero-D-manno-heptose -> ADP + heptosyl-kdo2-lipidA in the cytosol. heptosyltransferase I (LPS core synthesis) (EC 2.4.-.-), no gene assigned.
- ADP-L-glycero-D-manno-heptose + heptosyl-kdo2-lipidA <-> ADP + heptosyl-heptosyl-kdo2-lipidA in the cytosol. heptosyltransferase II (LPS core synthesis) (EC 2.-.-.-), no gene assigned.
- ATP + heptosyl-heptosyl-kdo2-lipidA -> H+ + ADP + phospho-heptosyl-heptosyl-kdo2-lipidA in the cytosol. LPS heptose kinase I (LPS core synthesis), no gene assigned.
- ADP-L-glycero-D-manno-heptose + phospho-heptosyl-heptosyl-kdo2-lipidA <-> ADP + heptosyl-phospho-heptosyl-heptosyl-kdo2-lipidA in the cytosol. heptosyltransferase III (LPS core synthesis), no gene assigned.
- ATP + heptosyl-phospho-heptosyl-heptosyl-kdo2-lipidA -> H+ + ADP + phospho-heptosyl-phospho-heptosyl-heptosyl-kdo2-lipidA in the cytosol. LPS heptose kinase II (LPS core synthesis), no gene assigned.
- CMP-KDO + phospho-heptosyl-phospho-heptosyl-heptosyl-kdo2-lipidA -> H+ + CMP + kdo-phospho-heptosyl-phospho-heptosyl-heptosyl-kdo2-lipidA in the cytosol. 3-deoxy-D-manno-octulosonic acid transferase III (LPS core biosynthesis), no gene assigned.
- 4 H+ + kdo-phospho-heptosyl-phospho-heptosyl-heptosyl-kdo2-lipidA + dTDP-rhamnose -> dTDP + inner core oligosaccharide lipid A in the cytosol. rhamnosyltransferase I (LPS core biosynthesis), no gene assigned.
- ATP + dTDP <-> ADP + TTP in the cytosol. ATP:dTDP phosphotransferase (EC 2.7.4.6), no gene assigned.
- Glucose-1-phosphate + TTP <-> PPi + dTDPglucose in the cytosol. dTTP:alpha-D-glucose-1-phosphate thymidylyltransferase (EC 2.7.7.24), no gene assigned.
- dTDPglucose -> H2O + dTDP-4-oxo-6-deoxy-D-glucose in the cytosol. dTDPglucose 4,6-hydro-lyase (EC 4.2.1.46), no gene assigned.
- NADP + dTDP-rhamnose <-> H+ + NADPH + dTDP-4-oxo-6-deoxy-D-glucose in the cytosol. dTDP-6-deoxy-L-mannose:NADP+ 4-oxidoreductase (3,5-epimerizing) (EC 1.1.1.-), no gene assigned.
- H+ + ATP + dTMP <-> ADP + dTDP in the cytosol. ATP:dTMP phosphotransferase (EC 2.7.4.12, 2.7.4.13, 2.7.4.9), no gene assigned.
- UDP-glucose + inner core oligosaccharide lipid A -> 4 H+ + UDP + glucosyl-inner core oligosaccharide lipid A in the cytosol. glucosyltransferase I (LPS core synthesis), no gene assigned.
- UDP-glucose + glucosyl-inner core oligosaccharide lipid A <-> UDP + galactosyl-glucosyl-inner core oligosaccharide lipid A in the cytosol. galactosyltransferase I (LPS core synthesis), no gene assigned.
- UDP-glucose + galactosyl-glucosyl-inner core oligosaccharide lipid A <-> UDP + glucosyl-galactosyl-glucosyl-inner core oligosaccharide lipid A in the cytosol. glucosyltransferase II (LPS core synthesis), no gene assigned.
- UDP-glucose + glucosyl-galactosyl-glucosyl-inner core oligosaccharide lipid A <-> UDP + glucosyl-glucosyl-galactosyl-glucosyl-inner core oligosaccharide lipid A in the cytosol. glucosyltransferase III (LPS core synthesis), no gene assigned.
- ADP-L-glycero-D-manno-heptose + glucosyl-glucosyl-galactosyl-glucosyl-inner core oligosaccharide lipid A <-> ADP + core oligosaccharide lipid A in the cytosol. heptosyltransferase IV (LPS core synthesis), no gene assigned.
- H+ [extracellular space] + Propionate [extracellular space] <-> H+ [cytosol] + Propionate [cytosol]. propionate transp or t in via proton symp or t (EC 2.A.20.-.-), no gene assigned.
- Urea [extracellular space] <-> Urea [cytosol]. Urea transport via facilitate diffusion, no gene assigned.
- (R)-1,2-Propanediol [cytosol] <-> (R)-1,2-Propanediol [extracellular space]. (R)-Propane-1,2-diol transport via diffusion (extracellular to periplasm), no gene assigned.
- 1,2-Propanediol [cytosol] <-> 1,2-Propanediol [extracellular space]. (S)-Propane-1,2-diol transport via diffusion (extracellular to periplasm), no gene assigned.
- HCN [cytosol] <-> HCN [extracellular space]. Cyanide transport via diffusion (extracellular to periplasm), no gene assigned.
- DMSO [cytosol] <-> DMSO [extracellular space]. Dimethyl sulfoxide transport via diffusion (extracellular to periplasm), no gene assigned.
- Methyl sulfide [cytosol] <-> Methyl sulfide [extracellular space]. Dimethyl sulfide transport via diffusion (extracellular to periplasm), no gene assigned.
- Ethanol [cytosol] <-> Ethanol [extracellular space]. ethanol transport via diffusion (extracellular to periplasm), no gene assigned.
- D-Glyceraldehyde [cytosol] <-> D-Glyceraldehyde [extracellular space]. Glyceraldehyde transport via diffusion (extracellular to periplasm), no gene assigned.
- H2O2 [cytosol] <-> H2O2 [extracellular space]. hydrogen peroxide transport via diffusion (external), no gene assigned.
- H+ [cytosol] + H2S [cytosol] <-> H+ [extracellular space] + H2S [extracellular space]. h2s transport (periplasm), no gene assigned.
- indol [cytosol] <-> indol [extracellular space]. Indole transport via diffusion (extracellular to periplasm), no gene assigned.
- Molybdate [cytosol] <-> Molybdate [extracellular space]. molybdate transport via diffusion (extracellular to periplasm), no gene assigned.
- Nitrous oxide [cytosol] <-> Nitrous oxide [extracellular space]. nitrious oxide transport via diffusion (extracellular to periplasm), no gene assigned.
- NO [cytosol] <-> NO [extracellular space]. nitric oxide transport via diffusion (extracellular to periplasm), no gene assigned.
- Propanal [cytosol] <-> Propanal [extracellular space]. propanal transport via diffusion (extracellular to periplasm), no gene assigned.
- (CH3)3NO [cytosol] <-> (CH3)3NO [extracellular space]. Trimethylamine N-oxide transport via diffusion (extracellular to periplasm), no gene assigned.
- MTTL [extracellular space] <-> MTTL [cytosol]. Methanethiol Transport, no gene assigned.
- Methane [extracellular space] <-> Methane [cytosol]. Methane Transport, no gene assigned.
- H+ [extracellular space] + CO [cytosol] <-> H+ [cytosol] + CO [extracellular space]. CO transporter via diffusion, no gene assigned.
- Methanol [extracellular space] <-> Methanol [cytosol]. Methanol diffusion, no gene assigned.
- N2 [extracellular space] <-> N2 [cytosol]. Nitrogen exchange, diffusion, no gene assigned.
- hn [extracellular space] <-> hn [cytosol]. Ex16, no gene assigned.
- n-Butanol [cytosol] <-> n-Butanol [extracellular space]. TrnRxn_cpd03662, no gene assigned.
- Acetone [cytosol] <-> Acetone [extracellular space]. Acetone diffusion, no gene assigned.
- 1,3-Propanediol [cytosol] <-> 1,3-Propanediol [extracellular space]. rxn90023_c0, no gene assigned.
- H+ + ATP + AMP <-> 2 ADP in the cytosol. ATP:AMP phosphotransferase (EC 2.7.4.3), no gene assigned.
- H+ + H2CO3 <-> H2O + CO2 in the cytosol. carbonate hydro-lyase (carbon-dioxide-forming) (EC 4.2.1.1), no gene assigned.
- UTP + N-Acetyl-D-glucosamine1-phosphate <-> PPi + UDP-N-acetylglucosamine in the cytosol. UTP:N-acetyl-alpha-D-glucosamine-1-phosphate uridylyltransferase (EC 2.7.7.23), no gene assigned.
- UDP-N-acetylglucosamine + HMA -> ACP + UDP-3-O-(beta-hydroxymyristoyl)-N-acetylglucosamine in the cytosol. (R)-3-Hydroxytetradecanoly-[acyl-carrier-protein]:UDP-N-acetyl-glucosamine 3-O-(3-hydroxytetradecanoyl)transferase (EC 2.3.1.129), no gene assigned.
- H2O + GTP -> 2 H+ + Formate + 7,8-Dihydroneopterin 3'-triphosphate in the cytosol. GTP 7,8-8,9-dihydrolase (EC 3.5.4.16), no gene assigned.
- ATP + Formate + GAR -> Phosphate + H+ + ADP + N-Formyl-GAR in the cytosol. glycinamide ribonucleotide transformylase (EC 2.1.2.-), no gene assigned.
- H2O + ATP + L-Glutamine + N-Formyl-GAR -> Phosphate + H+ + ADP + L-Glutamate + 5'-Phosphoribosylformylglycinamidine in the cytosol. 5'-Phosphoribosylformylglycinamide:L-glutamine amido-ligase (ADP-forming) (EC 6.3.5.3), no gene assigned.